2q13 copy number variation syndrome
Rattus norvegicus pathway, WikiPathways WP5222
This pathway was inferred from Homo sapiens pathway WP5222.gpml (WP5222_r142546) with a 82.0% conversion rate.
Classified as: disease pathway; chromosomal duplication syndrome; chromosomal deletion syndrome

The 2q13 copy number variation syndrome can result in the loss of up to 25 protein-coding genes. Patients with 2q13 deletions and duplications had abnormal head size and dysmorphic features (DOI: 10.1002/ajmg.a.37269). 2q13 duplications also caused developmental delay. The abnormal head size in 2q13 could be explained by the changes in FBLN7 gene (DOI: 10.1002/ajmg.a.37269). At the same time, neuropsychiatric impairment in 2q13 may be associated with BCL2L11, ANAPC1, SLC1A1 and MERTK alterations (DOI: 10.1002/ajmg.b.32236).

Steps of the pathway:
- Lgals3 [extracelullar space] stimulates Mertk (Mouse cell lines used; PMID 21792939)
- Mertk is converted to Mertk (PMID 16737840)
- Mertk stimulates Stat4 (PMID 18421305)
- Stat4 inhibits Socs3 (PMID 18421305)
- Stat4 inhibits Socs1 (PMID 18421305)
- Socs3 stimulates innate immune response
- Socs1 stimulates innate immune response
- Tulp1 [extracelullar space] stimulates Mertk (PMID 20978472)
- Gas6 [extracelullar space] stimulates Mertk (PMID 9160883)
- Acoxl binds FAD:Acoxl complex (dashed line)
- FAD:Acoxl complex stimulates [Peroxisomal lipid metabolism] [peroxisome] (PMID 8387517, 8943006)
- Bcl2l11 stimulates [Apoptosis] (PMID 9430630, 11997495, 11734221, 15147734, 14764673)
- Anapc1 binds APC/C complex (PMID 25043029)
- APC/C complex leads to [Regulation of mitotic cell cycle] (PMID 18485873, 11285280, 12070128)
- Fbln7 binds extracellular matrix (dashed line)
- extracellular matrix stimulates odontoblast (dashed line; PMID 32429873)
- odontoblast leads to Teeth development
- Zc3h8 inhibits Gata3 (dashed line; Murine study; PMID 12077251)
- Zc3h8 binds transcription elongation factor complex (Drosophila and mammalian systems used; PMID 23932780)
- transcription elongation factor complex stimulates snRNA transcription by RNA polymerase II (PMID 16239144, 9765293, 24997600, 24097444)
- Zc3h6 is converted to Exact function unknown
- RGPD8 leads to Exact function unknown
- Grb2 binds Mertk (PMID 16737840)
- Plcg2 binds Mertk (PMID 16737840)
- Endosome leads to AG (catalysed by Tmem87b; PMID 26157166)
- Mapk1 is converted to Mapk1 (catalysed by Mertk; PMID 16737840)
- Ptk2 is converted to Ptk2 (catalysed by Mertk; PMID 16737840)
- Rac1 is converted to Rac1 (catalysed by Mertk; PMID 16737840)
- Rac1 stimulates actin cytoskeleton reorganization (PMID 16737840)
- FILIPPI SYNDROME; FLPIS -- Ckap2l (PMID 25439729)
- Ckap2l binds microtubule (Mice were used; PMID 24260314, 25439729)
- microtubule stimulates mitotic spindle assembly
- macrophage leads to Il1a (KSN nude mice were used; PMID 20081871, 24924428)
- Il1a stimulates Il2 (PMID 20081871)
- Il1a stimulates [IL-1 signaling pathway]
- Il2 stimulates immature T cell proliferation in thymus (PMID 30089912)
- Il2 stimulates B cell proliferation (PMID 30089912)
- Slc20a1 -> Slc20a1 (transcription/translation)
- NT5DC4 leads to Exact function unknown
- IL37 inhibits Il1b (PMID 29805973)
- IL37 inhibits Il1rn (PMID 29805973)
- IL37 inhibits Il1a (PMID 29805973)
- IL37 inhibits Csf1 (PMID 29805973)
- IL37 inhibits Csf2 (PMID 29805973)
- IL37 stimulates Anti-inflammatory cytokines (PMID 29805973)
- IL37 inhibits Il23a (PMID 29805973)
- IL37 inhibits Cxcl13 (PMID 29805973)
- IL37 inhibits dendritic cell (PMID 29805973)
- IL37 inhibits Il6 (PMID 29805973)
- Il1b stimulates [IL-1 signaling pathway] (PMID 10653850)
- Il1rn inhibits Il1r1:Il1rap complex (PMID 29773033)
- Il1r1:Il1rap complex stimulates [IL-1 signaling pathway]
- Il36g binds Il1rl2:Il1rap complex (PMID 32026417)
- Il36g binds Il36rn (PMID 32026417)
- Il1rl2:Il1rap complex stimulates [MAPK cascade] (PMID 32026417)
- Il1rl2:Il1rap complex stimulates [Canonical NF-kB pathway] (PMID 32026417)
- [Canonical NF-kB pathway] leads to Epithelial inflammatory response
- Il36rn stimulates [MAPK cascade] (PMID 32026417)
- Il36rn stimulates [Canonical NF-kB pathway] (PMID 32026417)
- Il36a binds Il1rl2:Il1rap complex (PMID 32026417)
- Il36a binds Il36rn (PMID 32026417)
- Il1f10 leads to immunomodulation (PMID 34830435)
- Ttl stimulates [Carboxyterminal post-translational modifications of tubulin] (Rat brains were used; PMID 25908662, 23358242)
- Polr1b binds AC109542.1:POLR2K:Polr1d:Polr1a:Polr2h:RNA pol I holoenzyme:Polr2f:Polr1e:Polr1g:Polr1c:Polr2e:Polr1h:Polr1b:Polr1f complex (Rat, yeast, mouse, Saccharomyces cerevisiae and bacterial pol were used; PMID 16809778, 10471742, 27418187, 8921381, 9422795)
- AC109542.1:POLR2K:Polr1d:Polr1a:Polr2h:RNA pol I holoenzyme:Polr2f:Polr1e:Polr1g:Polr1c:Polr2e:Polr1h:Polr1b:Polr1f complex stimulates [RNA Polymerase I Transcription] (PMID 18194663, 14969726)
- Chchd5 leads to [Mitochondrial protein import] (PMID 16185709)
- IL36B binds Il1rl2:Il1rap complex (PMID 32026417)
- IL36B binds Il36rn (PMID 32026417)
- Il36rn inhibits Il1rl2:Il1rap complex (PMID 32026417)
- Arf6:GDP complex is converted to Arf6:GTP complex (catalysed by Psd4; PMID 12082148)
- Arl14:GDP complex is converted to Arl14:GTP complex (catalysed by Psd4; PMID 11050434)
- GDP:proteins complex is converted to proteins:GTP complex (catalysed by Psd4; PMID 24275569)
- Na⁺ [extracellular] -- Na⁺ [cell] (catalysed by Slc20a1; PMID 16790504, 15641067, 19726692, 10516278, 21586110)
- Pi [extracellular] -- Pi [cell] (catalysed by Slc20a1; PMID 16790504, 15641067, 19726692, 10516278, 21586110)

Also drawn, without a connecting line: RPL5P9; MIR4435-1HG; RPS14P4; MIR4435-2; MIR4435-1; MIR4771-1; MIR4771-2; RN7SL297P; HMGN2P23; U6

Gene products (59): U6, Il36rn, AC109542.1, Socs3, Tulp1, Il2, Csf1, Polr2k, Il23a, Bcl2l11, Il1b, Mertk, Ckap2l, Ttl, Gata3, Polr1d, Il1rn, Il36g, Il1f10, Polr1a, Grb2, Polr1b, Cxcl13, Il1a, Ptk2, Anapc1, Gas6, Acoxl, Il1r1, Socs1, Lgals3, Csf2, Psd4, Polr2h, Fbln7, Il1rl2, Il1rap, Polr2f, Tmem87b, Slc20a1, Polr1e, Chchd5, Polr1g, Il36a, Polr1c, Mapk1, Plcg2, Arf6, Polr2e, Polr1h, Zc3h6, Zc3h8, Il6, Arl14, Rac1, Il36b, Stat4, Polr1f, FILIPPI SYNDROME; FLPIS

Small molecules: Pi (CHEBI:43474), GDP (CHEBI:17552), FAD (CHEBI:57692), Na⁺ (CHEBI:29101), proteins (CHEBI:36080), GTP (CHEBI:37565)

Linked pathways: Regulation of mitotic cell cycle; IL-1 signaling pathway; Canonical NF-kB pathway; Apoptosis; MAPK cascade; Mitochondrial protein import; Carboxyterminal post-translational modifications of tubulin; RNA Polymerase I Transcription; Peroxisomal lipid metabolism
Diagram labels: Extracelullar space; Chr2:111,490,116; Legend; Gene or gene product; Metabolite; Peroxisome; MicroRNA or other RNA gene; Pseudogene; Pathway; Binding; Conversion; Stimulation of enzyme or gene leading to its activation or expression; Catalysis of compound by enzyme; Inhibition of function or process; Transcription-translation of gene; Unclear interaction mechanism or unclear intermediates; Chr2:113,966,973; Translocation; Complex; Phosphorylated protein; Associated neuropathology; Extracellular; Cell
References:
- Hafizi S et al. (2006) Signalling and functional diversity within the Axl subfamily of receptor tyrosine kinases. Cytokine Growth Factor Rev. PMID 16737840
- Sims JE et al. (2010) The IL-1 family: regulators of immunity. Nat Rev Immunol. PMID 20081871
- Hannan RD et al. (1998) Affinity purification of mammalian RNA polymerase I. Identification of an associated kinase. J Biol Chem. PMID 9422795
- O'Connor L et al. (1998) Bim: a novel member of the Bcl-2 family that promotes apoptosis. EMBO J. PMID 9430630
- Hannan RD et al. (1999) Identification of a mammalian RNA polymerase I holoenzyme containing components of the DNA repair/replication system. Nucleic Acids Res. PMID 10471742
- Marani M et al. (2002) Identification of novel isoforms of the BH3 domain protein Bim which directly activate Bax to trigger apoptosis. Mol Cell Biol. PMID 11997495
- Bøttger P et al. (2006) Characterization of transport mechanisms and determinants critical for Na+-dependent Pi symport of the PiT family paralogs human PiT1 and PiT2. Am J Physiol Cell Physiol. PMID 16790504
- Chen JZ et al. (2004) Over-expression of Bim alpha3, a novel isoform of human Bim, result in cell apoptosis. Int J Biochem Cell Biol. PMID 15147734
- Fernandes I et al. (1999) NaPO(4) cotransport type III (PiT1) expression in human embryonic kidney cells and regulation by PTH. Am J Physiol. PMID 10516278
- Hofmann S et al. (2005) Functional and mutational characterization of human MIA40 acting during import into the mitochondrial intermembrane space. J Mol Biol. PMID 16185709
- Archambault J et al. (1998) FCP1, the RAP74-interacting subunit of a human protein phosphatase that dephosphorylates the carboxyl-terminal domain of RNA polymerase IIO. J Biol Chem. PMID 9765293
- Chakraborty P et al. (2020) The role of adhesion protein Fibulin7 in development and diseases. Mol Med. PMID 32429873
- Pilsl M et al. (2016) Structure of the initiation-competent RNA polymerase I and its implication for transcription. Nat Commun. PMID 27418187
- Jackson TR et al. (2000) Cytohesins and centaurins: mediators of PI 3-kinase-regulated Arf signaling. Trends Biochem Sci. PMID 11050434
- Bøttger P et al. (2011) Mapping of the minimal inorganic phosphate transporting unit of human PiT2 suggests a structure universal to PiT-related proteins from all kingdoms of life. BMC Biochem. PMID 21586110
- Hirata T et al. (2015) Post-Golgi anterograde transport requires GARP-dependent endosome-to-TGN retrograde transport. Mol Biol Cell. PMID 26157166
- Lennard AC (2017) lnterleukin-1 Receptor Antagonist. Crit Rev Immunol. PMID 29773033
- Vanhove GF et al. (1993) The CoA esters of 2-methyl-branched chain fatty acids and of the bile acid intermediates di- and trihydroxycoprostanic acidsare oxidized by one single peroxisomal branched chain acyl-CoA oxidase in human liver and kidney. J Biol Chem. PMID 8387517
- Derrien V et al. (2002) A conserved C-terminal domain of EFA6-family ARF6-guanine nucleotide exchange factors induces lengthening of microvilli-like membrane protrusions. J Cell Sci. PMID 12082148
- O'Reilly D et al. (2014) Human snRNA genes use polyadenylation factors to promote efficient transcription termination. Nucleic Acids Res. PMID 24097444
- Mouhamad S et al. (2004) B cell receptor-mediated apoptosis of human lymphocytes is associated with a new regulatory pathway of Bim isoform expression. J Immunol. PMID 14764673
- Geley S et al. (2001) Anaphase-promoting complex/cyclosome-dependent proteolysis of human cyclin A starts at the beginning of mitosis and is not subject to the spindle assembly checkpoint. J Cell Biol. PMID 11285280
- U M et al. (2001) Molecular cloning and characterization of six novel isoforms of human Bim, a member of the proapoptotic Bcl-2 family. FEBS Lett. PMID 11734221
- Barisic M et al. (2015) Mitosis. Microtubule detyrosination guides chromosomes during mitosis. Science. PMID 25908662
- Caberoy NB et al. (2012) Galectin-3 is a new MerTK-specific eat-me signal. J Cell Physiol. PMID 21792939
- Prota AE et al. (2013) Structural basis of tubulin tyrosination by tubulin tyrosine ligase. J Cell Biol. PMID 23358242
- Wen L et al. (2008) Efficient protein expression from the endogenous RNA polymerase I promoter using a human ribosomal DNA targeting vector. Biochem Biophys Res Commun. PMID 18194663
- Hagting A et al. (2002) Human securin proteolysis is controlled by the spindle checkpoint and reveals when the APC/C switches from activation by Cdc20 to Cdh1. J Cell Biol. PMID 12070128
- Caberoy NB et al. (2010) Tubby and tubby-like protein 1 are new MerTK ligands for phagocytosis. EMBO J. PMID 20978472
- Jin L et al. (2008) Mechanism of ubiquitin-chain formation by the human anaphase-promoting complex. Cell. PMID 18485873
- Spolski R et al. (2018) Biology and regulation of IL-2: from molecular mechanisms to human therapy. Nat Rev Immunol. PMID 30089912
- Jia H et al. (2018) Reviews of Interleukin-37: Functions, Receptors, and Roles in Diseases. Biomed Res Int. PMID 29805973
- Hussain MS et al. (2014) Mutations in CKAP2L, the human homolog of the mouse Radmis gene, cause Filippi syndrome. Am J Hum Genet. PMID 25439729
- Comai L (2004) Mechanism of RNA polymerase I transcription. Adv Protein Chem. PMID 14969726
- Lemke G et al. (2008) Immunobiology of the TAM receptors. Nat Rev Immunol. PMID 18421305
- Ni Z et al. (2014) RPRD1A and RPRD1B are human RNA polymerase II C-terminal domain scaffolds for Ser5 dephosphorylation. Nat Struct Mol Biol. PMID 24997600
- Hwang ES et al. (2002) Transcriptional regulation of GATA-3 by an intronic regulatory region and fetal liver zinc finger protein 1. J Immunol. PMID 12077251
- Tominaga K et al. (2000) IL-12 synergizes with IL-18 or IL-1beta for IFN-gamma production from human T cells. Int Immunol. PMID 10653850
- Bian Y et al. (2014) An enzyme assisted RP-RPLC approach for in-depth analysis of human liver phosphoproteome. J Proteomics. PMID 24275569
- Baumgart E et al. (1996) Molecular characterization of the human peroxisomal branched-chain acyl-CoA oxidase: cDNA cloning, chromosomal assignment, tissue distribution, and evidence for the absence of the protein in Zellweger syndrome. Proc Natl Acad Sci U S A. PMID 8943006
- Watari K et al. (2014) Tumor-derived interleukin-1 promotes lymphangiogenesis and lymph node metastasis through M2-type macrophages. PLoS One. PMID 24924428
- Beck L et al. (2009) Identification of a novel function of PiT1 critical for cell proliferation and independent of its phosphate transport activity. J Biol Chem. PMID 19726692
- Cecil DL et al. (2005) Role of interleukin-8 in PiT-1 expression and CXCR1-mediated inorganic phosphate uptake in chondrocytes. Arthritis Rheum. PMID 15641067
- Riley KN et al. (2015) Recurrent deletions and duplications of chromosome 2q11.2 and 2q13 are associated with variable outcomes. Am J Med Genet A. PMID 26227573
- Chen J et al. (1997) Identification of Gas6 as a ligand for Mer, a neural cell adhesion molecule related receptor tyrosine kinase implicated in cellular transformation. Oncogene. PMID 9160883
- Baillat D et al. (2005) Integrator, a multiprotein mediator of small nuclear RNA processing, associates with the C-terminal repeat of RNA polymerase II. Cell. PMID 16239144
- Hu D et al. (2013) The little elongation complex functions at initiation and elongation phases of snRNA gene transcription. Mol Cell. PMID 23932780
- Costain G et al. (2014) Adult neuropsychiatric expression and familial segregation of 2q13 duplications. Am J Med Genet B Neuropsychiatr Genet. PMID 24807792
- Zhou L et al. (2021) Interleukin-36: Structure, Signaling and Function. Adv Exp Med Biol. PMID 32026417
- Yumoto T et al. (2013) Radmis, a novel mitotic spindle protein that functions in cell division of neural progenitors. PLoS One. PMID 24260314
- Seither P et al. (1996) Molecular cloning of RPA2, the gene encoding the second largest subunit of mouse RNA polymerase I. Genomics. PMID 8921381
- Panov KI et al. (2006) RNA polymerase I-specific subunit CAST/hPAF49 has a role in the activation of transcription by upstream binding factor. Mol Cell Biol. PMID 16809778
- Esmaeilzadeh A et al. (2021) Immunobiological Properties and Clinical Applications of Interleukin-38 for Immune-Mediated Disorders: A Systematic Review Study. Int J Mol Sci. PMID 34830435
- Chang LF et al. (2014) Molecular architecture and mechanism of the anaphase-promoting complex. Nature. PMID 25043029